Cysteine and methionine metabolism - Nitrosococcus watsonii
KEGG pathway nwa00270
Organism: Nitrosococcus watsonii (Prokaryotes > Bacteria > other Gammaproteobacteria > Nitrosococcus)
Projected from a reference pathway through KEGG orthologs, so not all of it need apply to this organism.
Class: Metabolism > Amino acid metabolism

Cysteine biosynthesis, serine => cysteine (module M00021, complete in this genome)
Step 1: L-Serine <=> O-Acetyl-L-serine. L-Serine + Acetyl-CoA <=> O-Acetyl-L-serine + CoA (R00586, EC 2.3.1.30). Catalysed by serine O-acetyltransferase: Nwat_1481.
Step 2: O-Acetyl-L-serine + Hydrogen sulfide => L-Cysteine. O-Acetyl-L-serine + Hydrogen sulfide <=> L-Cysteine + Acetate (R00897, EC 2.5.1.47). Catalysed by cysteine synthase: Nwat_0514.

Methionine salvage pathway (module M00034, partly present)
Step 1: L-Methionine => S-Adenosyl-L-methionine. Orthophosphate + Diphosphate + S-Adenosyl-L-methionine <=> ATP + L-Methionine + H2O (R00177, EC 2.5.1.6). Catalysed by S-adenosylmethionine synthetase: Nwat_0438.
Step 2: S-Adenosyl-L-methionine => S-Adenosylmethioninamine. S-Adenosyl-L-methionine + H+ <=> S-Adenosylmethioninamine + CO2 (R00178, EC 4.1.1.50). Catalysed by S-adenosylmethionine decarboxylase: Nwat_0819.
Step 3: S-Adenosylmethioninamine => 5'-Methylthioadenosine. S-Adenosylmethioninamine + Putrescine <=> 5'-Methylthioadenosine + Spermidine (R01920, EC 2.5.1.16). Catalysed by spermidine synthase: Nwat_0591.
Step 4: 5'-Methylthioadenosine => 5-Methylthio-D-ribose. Reaction R01401. No gene is listed for this step.
Step 5: 5-Methylthio-D-ribose => S-Methyl-5-thio-D-ribose 1-phosphate. Reaction R04143. No gene is listed for this step.
Alternative to steps 4-5: 5'-Methylthioadenosine => S-Methyl-5-thio-D-ribose 1-phosphate. 5'-Methylthioadenosine + Orthophosphate <=> Adenine + S-Methyl-5-thio-D-ribose 1-phosphate (R01402, EC 2.4.2.28). Catalysed by purine-nucleoside/S-methyl-5'-thioadenosine phosphorylase / adenosine deaminase: Nwat_2504.
Step 6: S-Methyl-5-thio-D-ribose 1-phosphate <=> S-Methyl-5-thio-D-ribulose 1-phosphate (R04420, EC 5.3.1.23). Catalysed by methylthioribose-1-phosphate isomerase: Nwat_2126.
Step 7: S-Methyl-5-thio-D-ribulose 1-phosphate => 2,3-Diketo-5-methylthiopentyl-1-phosphate. S-Methyl-5-thio-D-ribulose 1-phosphate <=> 2,3-Diketo-5-methylthiopentyl-1-phosphate + H2O (R07392, EC 4.2.1.109). Catalysed by methylthioribulose-1-phosphate dehydratase: Nwat_0694.
Step 8: 2,3-Diketo-5-methylthiopentyl-1-phosphate => 2-Hydroxy-3-keto-5-methylthiopentenyl-1-phosphate. Reaction R07393. No gene is listed for this step.
Step 9: 2-Hydroxy-3-keto-5-methylthiopentenyl-1-phosphate => 1,2-Dihydroxy-5-(methylthio)pent-1-en-3-one. Reaction R07394. No gene is listed for this step.
Alternative to steps 8-9: 2,3-Diketo-5-methylthiopentyl-1-phosphate => 1,2-Dihydroxy-5-(methylthio)pent-1-en-3-one. 2,3-Diketo-5-methylthiopentyl-1-phosphate + H2O <=> 1,2-Dihydroxy-5-(methylthio)pent-1-en-3-one + Orthophosphate (R07395, EC 3.1.3.77). Catalysed by enolase-phosphatase E1: Nwat_0696.
Step 10: 1,2-Dihydroxy-5-(methylthio)pent-1-en-3-one => 4-Methylthio-2-oxobutanoic acid. 1,2-Dihydroxy-5-(methylthio)pent-1-en-3-one + Oxygen <=> 4-Methylthio-2-oxobutanoic acid + Formate (R07364, EC 1.13.11.54). Catalysed by 1,2-dihydroxy-3-keto-5-methylthiopentene dioxygenase: Nwat_0695.
Step 11: 4-Methylthio-2-oxobutanoic acid => L-Methionine. Reaction R07396 or R12507. No gene is listed for this step.

Methionine biosynthesis, aspartate => homoserine => methionine (module M00017, partly present)
Step 1: L-Aspartate => 4-Phospho-L-aspartate. ATP + L-Aspartate <=> ADP + 4-Phospho-L-aspartate (R00480, EC 2.7.2.4). Catalysed by aspartate kinase: Nwat_0795, Nwat_2002.
Step 2: 4-Phospho-L-aspartate => L-Aspartate 4-semialdehyde. L-Aspartate 4-semialdehyde + Orthophosphate + NADP+ <=> 4-Phospho-L-aspartate + NADPH + H+ (R02291, EC 1.2.1.11). Catalysed by aspartate-semialdehyde dehydrogenase: Nwat_2017.
Step 3: L-Aspartate 4-semialdehyde <=> L-Homoserine. L-Homoserine + NAD+ <=> L-Aspartate 4-semialdehyde + NADH + H+ (R01773, EC 1.1.1.3). Catalysed by homoserine dehydrogenase: Nwat_0680. Alternatively: L-Homoserine + NADP+ <=> L-Aspartate 4-semialdehyde + NADPH + H+ (R01775, EC 1.1.1.3). Catalysed by homoserine dehydrogenase: Nwat_0680.
Step 4: L-Homoserine <=> O-Succinyl-L-homoserine. Succinyl-CoA + L-Homoserine <=> CoA + O-Succinyl-L-homoserine (R01777, EC 2.3.1.46). Catalysed by homoserine O-succinyltransferase/O-acetyltransferase: Nwat_2790.
Step 5: O-Succinyl-L-homoserine => L-Cystathionine. Reaction R03260. No gene is listed for this step.
Step 6: From the product of step 3: L-Homoserine => O-Phospho-L-homoserine. Reaction R01771. No gene is listed for this step.
Step 7: O-Phospho-L-homoserine => L-Cystathionine. Reaction R13363. No gene is listed for this step.
Step 8: L-Cystathionine => L-Homocysteine. Reaction R01286. No gene is listed for this step.
Step 9: L-Homocysteine => L-Methionine. 5-Methyltetrahydrofolate + L-Homocysteine <=> Tetrahydrofolate + L-Methionine (R00946, EC 2.1.1.13). Catalysed by 5-methyltetrahydrofolate--homocysteine methyltransferase: Nwat_1090. Alternatively: 5-Methyltetrahydropteroyltri-L-glutamate + L-Homocysteine <=> Tetrahydropteroyltri-L-glutamate + L-Methionine (R04405, EC 2.1.1.14). Catalysed by 5-methyltetrahydropteroyltriglutamate--homocysteine methyltransferase: Nwat_1377.

Further reactions
S-Adenosyl-L-homocysteine => L-Homocysteine. S-Adenosyl-L-homocysteine + H2O <=> Adenosine + L-Homocysteine (R00192, EC 3.13.2.1). Catalysed by adenosylhomocysteinase: Nwat_0437.
L-Methionine => Methanethiol. L-Methionine + H2O <=> Methanethiol + Ammonia + 2-Oxobutanoate (R00654, EC 4.4.1.11). Catalysed by methionine-gamma-lyase: Nwat_2265.
5'-Methylthioadenosine => 5'-S-Methyl-5'-thioinosine. 5'-Methylthioadenosine + H2O <=> 5'-S-Methyl-5'-thioinosine + Ammonia (R09660, EC 3.5.4.31). Catalysed by 5-methylthioadenosine/S-adenosylhomocysteine deaminase: Nwat_2128.
5'-S-Methyl-5'-thioinosine => S-Methyl-5-thio-D-ribose 1-phosphate. 5'-S-Methyl-5'-thioinosine + Orthophosphate <=> Hypoxanthine + S-Methyl-5-thio-D-ribose 1-phosphate (R09668, EC 2.4.2.44). Catalysed by 5'-methylthioinosine phosphorylase: Nwat_2653.
1,2-Dihydroxy-5-(methylthio)pent-1-en-3-one => 3-(Methylthio)propanoate. 1,2-Dihydroxy-5-(methylthio)pent-1-en-3-one + Oxygen <=> 3-(Methylthio)propanoate + Formate + CO (R07363, EC 1.13.11.53). Catalysed by 1,2-dihydroxy-3-keto-5-methylthiopentene dioxygenase: Nwat_0695.
S-Inosyl-L-homocysteine => S-Adenosyl-L-homocysteine. S-Adenosyl-L-homocysteine + H2O <=> S-Inosyl-L-homocysteine + Ammonia (R00193, EC 3.5.4.28). Catalysed by 5-methylthioadenosine/S-adenosylhomocysteine deaminase: Nwat_2128.
L-Homoserine => O-Acetyl-L-homoserine. Acetyl-CoA + L-Homoserine <=> CoA + O-Acetyl-L-homoserine (R01776, EC 2.3.1.31). Catalysed by homoserine O-succinyltransferase/O-acetyltransferase: Nwat_2790.
2-Oxobutanoate <=> (S)-2-Aminobutanoate. (S)-2-Aminobutanoate + 2-Oxoglutarate <=> 2-Oxobutanoate + L-Glutamate (R10991, EC 2.6.1.42). Catalysed by branched-chain amino acid aminotransferase: Nwat_0125.
(S)-2-Aminobutanoate => gamma-L-Glutamyl-L-2-aminobutyrate. ATP + L-Glutamate + (S)-2-Aminobutanoate <=> ADP + Orthophosphate + gamma-L-Glutamyl-L-2-aminobutyrate (R10993, EC 6.3.2.2). Catalysed by glutamate---cysteine ligase: Nwat_1519.
O-Succinyl-L-homoserine => L-Homocysteine. O-Succinyl-L-homoserine + Hydrogen sulfide <=> L-Homocysteine + Succinate (R01288, EC 2.5.1.-). Catalysed by O-succinylhomoserine sulfhydrylase: Nwat_1867.
3-Sulfino-L-alanine => 3-Sulfinylpyruvate. 3-Sulfino-L-alanine + 2-Oxoglutarate <=> 3-Sulfinylpyruvate + L-Glutamate (R02619, EC 2.6.1.1). Catalysed by aspartate aminotransferase: Nwat_1881.
Mercaptopyruvate => Pyruvate. Mercaptopyruvate + Thioredoxin <=> Hydrogen sulfide + Pyruvate + Thioredoxin disulfide (R03105, EC 2.8.1.2). Catalysed by thiosulfate/3-mercaptopyruvate sulfurtransferase: Nwat_0192, Nwat_2502.
L-Cysteine <=> Mercaptopyruvate. L-Cysteine + 2-Oxoglutarate <=> Mercaptopyruvate + Glutamate (R00896, EC 2.6.1.1). Catalysed by aspartate aminotransferase: Nwat_1881.
L-Cysteate <=> 3-Sulfopyruvate. L-Cysteate + 2-Oxoglutarate <=> 3-Sulfopyruvate + L-Glutamate (R02433, EC 2.6.1.1). Catalysed by aspartate aminotransferase: Nwat_1881.
O-Phospho-L-serine <=> 3-Phosphonooxypyruvate. O-Phospho-L-serine + 2-Oxoglutarate <=> 3-Phosphonooxypyruvate + L-Glutamate (R04173, EC 2.6.1.52). Catalysed by phosphoserine aminotransferase: Nwat_0172.
3-Phosphonooxypyruvate <=> 3-Phospho-D-glycerate. 3-Phospho-D-glycerate + NAD+ <=> 3-Phosphonooxypyruvate + NADH + H+ (R01513, EC 1.1.1.95). Catalysed by D-3-phosphoglycerate dehydrogenase / 2-oxoglutarate reductase: Nwat_0173.
O-Phospho-L-serine => L-Cysteine. O-Phospho-L-serine + Hydrogen sulfide <=> L-Cysteine + Orthophosphate (R07274, EC 2.5.1.47). Catalysed by cysteine synthase: Nwat_0514.
O-Acetyl-L-serine => S-Sulfo-L-cysteine. O-Acetyl-L-serine + Thiosulfate <=> S-Sulfo-L-cysteine + Acetate (R03132, EC 2.5.1.144). Catalysed by S-sulfo-L-cysteine synthase (O-acetyl-L-serine-dependent): Nwat_2313.
(2R)-3-Sulfolactate <=> 3-Sulfopyruvate. (2R)-3-Sulfolactate + NAD+ <=> 3-Sulfopyruvate + NADH + H+ (R07136, EC 1.1.1.37). Catalysed by malate dehydrogenase: Nwat_0286.

Modules complete in this genome
Cysteine biosynthesis, serine => cysteine (M00021)
